Peroxisome - Paenibacillus nuruki
KEGG pathway pnk04146
Organism: Paenibacillus nuruki (Prokaryotes > Bacteria > Bacilli > Paenibacillus)
Derived from the reference map by orthology, which does not show that the pathway is active here.
Class: Cellular Processes > Transport and catabolism

## Genes
- AASFL403_02285: Non-ribosomal peptide synthetase module containing protein [K01897; EC 6.2.1.3]
- nudC (AASFL403_05465): NAD(+) diphosphatase [K03426; EC 3.6.1.22]
- icd (AASFL403_11580): NADP-dependent isocitrate dehydrogenase [K00031; EC 1.1.1.42]
- AASFL403_09310: Catalase [K03781; EC 1.11.1.6]
- AASFL403_21165: Catalase [K03781; EC 1.11.1.6]
- AASFL403_10815: Superoxide dismutase [K04565; EC 1.15.1.1]
- AASFL403_16340: Superoxide dismutase [K04564; EC 1.15.1.1]
